AGORA2 Enterococcus raffinosus ATCC 49464: Beta-alanine metabolism
Organism: Enterococcus raffinosus ATCC 49464
3 reactions and 1 gene.

- 4-Aminobutanal + H2O + NAD+ -> 4-Aminobutanoate + 2 H+ + NADH in the cytosol. Aminobutyraldehyde Dehydrogenase (EC 1.2.1.-, 1.2.1.19, 1.2.1.3), encoded by UAK_RS20745.
- 4-Aminobutanal + H2O + NADP+ <-> 4-Aminobutanoate + 2 H+ + NADPH in the cytosol. 4-Aminobutyraldehyde:nad[c]+ oxidoreductase (EC 1.2.1.3), encoded by UAK_RS20745.
- beta-Aminopropion aldehyde + H2O + NAD+ -> beta-alanine + 2 H+ + NADH in the cytosol. Beta-Aminopropion Aldehyde:NAD+ Oxidoreductase, encoded by UAK_RS20745.